A KEGG organism pathway
Organism: Mycobacterium kubicae (Prokaryotes > Bacteria > Actinomycetota > Mycobacterium)
The steps and any description are KEGG's general ones. This genome's genes are matched to them by orthology.

Reactions
Cholesterol => Cholest-4-en-3-one. Cholesterol + Oxygen <=> Cholest-4-en-3-one + Hydrogen peroxide (R01459, EC 1.1.3.6). Catalysed by cholesterol oxidase: I2456_10805, I2456_05815, I2456_06720, I2456_14270.
Cholest-4-en-3-one => Delta4-Dafachronic acid. Cholest-4-en-3-one + 6 Reduced ferredoxin + 6 H+ + 3 Oxygen <=> Delta4-Dafachronic acid + 6 Oxidized ferredoxin + 4 H2O (R11357, EC 1.14.15.29). Catalysed by cholest-4-en-3-one 26-monooxygenase: I2456_00515, I2456_13730, I2456_25550.
Androstenedione => Androsta-1,4-diene-3,17-dione. Androstenedione + Acceptor <=> Androsta-1,4-diene-3,17-dione + Reduced acceptor (R09884, EC 1.3.99.4). Catalysed by 3-oxosteroid 1-dehydrogenase: I2456_13065, I2456_22795, I2456_25510.
Androsta-1,4-diene-3,17-dione => 9alpha-Hydroxyandrosta-1,4-diene-3,17-dione. Androsta-1,4-diene-3,17-dione + 2 Reduced ferredoxin + 2 H+ + Oxygen <=> 9alpha-Hydroxyandrosta-1,4-diene-3,17-dione + 2 Oxidized ferredoxin + H2O (R09860, EC 1.14.15.30). Catalysed by 3-ketosteroid 9alpha-monooxygenase subunit A: I2456_13035, I2456_25455; 3-ketosteroid 9alpha-monooxygenase subunit B: I2456_25690.
3-Hydroxy-9,10-secoandrosta-1,3,5(10)-triene-9,17-dione => 3,4-Dihydroxy-9,10-secoandrosta-1,3,5(10)-triene-9,17-dione. 3-Hydroxy-9,10-secoandrosta-1,3,5(10)-triene-9,17-dione + Reduced FMN + Oxygen <=> 3,4-Dihydroxy-9,10-secoandrosta-1,3,5(10)-triene-9,17-dione + FMN + H2O (R09819, EC 1.14.14.12). Catalysed by 3-hydroxy-9,10-secoandrosta-1,3,5(10)-triene-9,17-dione monooxygenase: I2456_25685; 3-hydroxy-9,10-secoandrosta-1,3,5(10)-triene-9,17-dione monooxygenase reductase component: I2456_25670.
3,4-Dihydroxy-9,10-secoandrosta-1,3,5(10)-triene-9,17-dione => 3-Hydroxy-5,9,17-trioxo-4,5:9,10-disecoandrosta-1(10),2-dien-4-oate. 3,4-Dihydroxy-9,10-secoandrosta-1,3,5(10)-triene-9,17-dione + Oxygen <=> 3-Hydroxy-5,9,17-trioxo-4,5:9,10-disecoandrosta-1(10),2-dien-4-oate (R04597, EC 1.13.11.25). Catalysed by 3,4-dihydroxy-9,10-secoandrosta-1,3,5(10)-triene-9,17-dione 4,5-dioxygenase: I2456_25675.
3-Hydroxy-5,9,17-trioxo-4,5:9,10-disecoandrosta-1(10),2-dien-4-oate => 3-[(3aS,4S,7aS)-7a-Methyl-1,5-dioxo-octahydro-1H-inden-4-yl]propanoate. 3-Hydroxy-5,9,17-trioxo-4,5:9,10-disecoandrosta-1(10),2-dien-4-oate + H2O <=> 3-[(3aS,4S,7aS)-7a-Methyl-1,5-dioxo-octahydro-1H-inden-4-yl]propanoate + (2Z,4Z)-2-Hydroxyhexa-2,4-dienoate (R09883, EC 3.7.1.17). Catalysed by 4,5:9,10-diseco-3-hydroxy-5,9,17-trioxoandrosta-1(10),2-diene-4-oate hydrolase: I2456_25680.
3-[(3aS,4S,7aS)-7a-Methyl-1,5-dioxo-octahydro-1H-inden-4-yl]propanoate => 3-[(3aS,4S,7aS)-7a-Methyl-1,5-dioxo-octahydro-1H-inden-4-yl]propanoyl-CoA. ATP + 3-[(3aS,4S,7aS)-7a-Methyl-1,5-dioxo-octahydro-1H-inden-4-yl]propanoate + CoA <=> AMP + Diphosphate + 3-[(3aS,4S,7aS)-7a-Methyl-1,5-dioxo-octahydro-1H-inden-4-yl]propanoyl-CoA (R10769, EC 6.2.1.41). Catalysed by HIP---CoA ligase: I2456_22325, I2456_25635.
Cholest-4-en-3-one => (25R)-3-Oxocholest-4-en-26-oate. Cholest-4-en-3-one + 6 Reduced [2Fe-2S] ferredoxin + 3 Oxygen <=> (25R)-3-Oxocholest-4-en-26-oate + 6 Oxidized [2Fe-2S] ferredoxin + 4 H2O (R11361, EC 1.14.15.28). Catalysed by cholest-4-en-3-one 26-monooxygenase: I2456_06630, I2456_25405.
Cholesterol => Cholest-4-en-3-one. Cholesterol + NAD+ <=> Cholest-4-en-3-one + NADH + H+ (R09920, EC 1.1.1.145, 5.3.3.1). Catalysed by 3beta-hydroxy-Delta5-steroid dehydrogenase / steroid Delta-isomerase: I2456_20620.
5alpha-Androstane-3,17-dione => Androstenedione. 5alpha-Androstane-3,17-dione + Acceptor <=> Androstenedione + Reduced acceptor (R01834, EC 1.3.99.5). Catalysed by 3-oxo-5alpha-steroid 4-dehydrogenase: I2456_13340, I2456_01305, I2456_01760.
5-Androstene-3,17-dione <=> Androstenedione (R09955, EC 5.3.3.1). Catalysed by steroid Delta-isomerase: I2456_00570, I2456_20715, I2456_25150, I2456_25440.

The pathway described above: Steroid degradation - Mycobacterium kubicae
KEGG pathway mku00984
Class: Metabolism > Xenobiotics biodegradation and metabolism
